1D-myo-inositol hexakisphosphate biosynthesis V (from Ins(1,3,4)P3)

Organism: Marchantia polymorpha
Source: MpolymorphaCyc enzyme list, placed on PMN pathways by enzyme name (computationally predicted pathway/genome database)

Reactions in order:
1. D-myo-inositol (1,3,4)-trisphosphate + ATP => H+ + D-myo-inositol (1,3,4,6)-tetrakisphosphate + ADP (EC 2.7.1.159; 2.7.1.133-RXN)
   enzyme: inositol 1,3,4-triphosphate 6 kinase, encoded by Mapoly0002s0194, Mapoly0181s0012
2. D-myo-inositol (1,3,4,6)-tetrakisphosphate + ATP => H+ + D-myo-inositol 1,3,4,5,6-pentakisphosphate + ADP (EC 2.7.1.140; 2.7.1.140-RXN)
   enzyme: inositol 1,3,4,6-tetrakisphosphate 5-kinase, encoded by Mapoly0118s0021
3. D-myo-inositol (1,3,4)-trisphosphate + ATP => H+ + D-myo-inositol (1,3,4,5)-tetrakisphosphate + ADP (EC 2.7.1.159; 2.7.1.139-RXN)
   enzyme: myo-inositol polyphosphate kinase, encoded by Mapoly0002s0194, Mapoly0181s0012
4. D-myo-inositol (1,3,4,5)-tetrakisphosphate + ATP => H+ + D-myo-inositol 1,3,4,5,6-pentakisphosphate + ADP (EC 2.7.1.151; RXN-7184)
   no enzyme is linked to this step in the database
5. ATP + D-myo-inositol 1,3,4,5,6-pentakisphosphate => ADP + phytate + H+ (EC 2.7.1.158; RXN-7163)
   enzyme: inositol-1,3,4,5,6-pentakisphosphate 2-kinase, encoded by Mapoly0027s0125, Mapoly0027s0188, Mapoly0181s0012
   follows step 2

Genes (5): Mapoly0002s0194, Mapoly0181s0012, Mapoly0118s0021, Mapoly0027s0125, Mapoly0027s0188

Identifier: PWY-6554
Synonyms: phytate biosynthesis
Pathway class: Phytate Biosynthesis
Linked pathways: phytate -> inositol diphosphates biosynthesis
Evidence in the reference record: computational

Summary (from the reference record of this pathway):
Summary from MetaCyc: General Background 1D-myo-inositol 1,2,3,4,5,6-hexakisphosphate (phytate, phytic acid) is one of the most prevalent forms of phosphorylated inositols in the eukaryotic cell, with a total concentration of 15-100 μM [PMID 3426614, 1684044, 8435066]. It's cellular distribution is not completely known - some of it is soluble, some is "wall-papered" around membranes, while some is bound to proteins [PMID 9838040]. In plant seeds, large amount of phytate are complexed with cations and deposited as globular inclusions in membrane-bound storage bodies [PMID 15700415]. The compound has been proposed to have a number of signaling roles, including regulation of insulin exocytosis [PMID 9114007], regulation of nuclear mRNA export [PMID 10390371, 10683435], binding of the clathrin assembly proteins AP2 and AP3 [PMID 1849645, 1371119], inhibition of clathrin cage assembly [PMID 7814377, 7829485], and inhibition of serine and threonine protein phosphatases that are thought to regulate L-type Ca2+ channels [PMID 9334307]. About This Pathway In plant cells phytate serves as a storage form of myo-inositol, phosphate and mineral nutrients for utilization during seed germination and seedling growth. It is deposited within single-membrane storage organelles referred to as protein bodies and is usually present as mixed complexes with different cations, including K+, Mg2+, Ca2+, Fe2+, and Zn2+, known as phytin [PMID 11590064, 8744268]. Although phytin only makes up about 1% of the seed weight, it may contain up to 80% of the total seed phosphorus [PMID 15700415]. Phytate is also present in other plant tissues and organs such as pollen, roots, tuber and turions in smaller quantities [PMID 14568069]. One phytate biosynthetic pathway found in plants proceeds from D-myo-inositol (1,4,5)-trisphosphate (produced by phospholipase C) as described in 1D-myo-inositol hexakisphosphate biosynthesis I (from Ins(1,4,5)P3) by a series of successive phosphorylations carried out by only two enzymes. A second, indirect pathway, has been suggested to occur via D-myo-inositol (1,3,4)-trisphosphate. The pathway is indirect because D-myo-inositol (1,3,4)-trisphosphate itself is produced from D-myo-inositol (1,4,5)-trisphosphate (see D-myo-inositol (1,3,4)-trisphosphate biosynthesis). However, once formed, D-myo-inositol (1,3,4)-trisphosphate can be phosphorylated by inositol-tetrakisphosphate 1-kinase [multifunctional] (AT5G16760.1), an enzyme that does not recognize D-myo-inositol (1,4,5)-trisphosphate as substrate [PMID 14568069]. The products of AT5G16760.1 are then phosphorylated further by the same enzymes used in 1D-myo-inositol hexakisphosphate biosynthesis I (from Ins(1,4,5)P3).
